TLL2: predicted functional interactions
Reactome functional interaction network. Organism: Homo sapiens.

- TLL2 has a predicted functional interaction (classifier score) with BMP1 (0.93).